Regulon: Pavir.5NG205300 targets
Species: Panicum virgatum
Database: PlantRegMap
Method: promoter motif matches that lie in conserved elements or pass the FunTFBS conservation filter

Targets with a functional binding site (FunTFBS) (29):
Pavir.1KG418200, Pavir.1KG431200, Pavir.1NG261200, Pavir.1NG261300, Pavir.1NG378700, Pavir.2KG314200, Pavir.2NG044600, Pavir.2NG137700, Pavir.4KG171900, Pavir.4NG078300, Pavir.5KG005600, Pavir.5KG121500, Pavir.5KG417600, Pavir.5NG003800, Pavir.5NG004700, Pavir.6NG013400, Pavir.6NG329500, Pavir.7KG046200, Pavir.7KG275000, Pavir.7NG269900, Pavir.7NG270000, Pavir.8KG027000, Pavir.8KG263800, Pavir.8KG337500, Pavir.8NG037800,
Pavir.9KG465900, Pavir.9NG290600, Pavir.9NG435600, Pavir.J701200

Targets with a motif in a conserved element (146):
Pavir.4NG259700, Pavir.5NG391500, Pavir.7KG377600, Pavir.1NG455700, Pavir.3KG182400, Pavir.9KG222200, Pavir.9NG842000, Pavir.9KG521100, Pavir.2KG434400, Pavir.J472500, Pavir.2NG331900, Pavir.3KG303000, Pavir.9KG334600, Pavir.3KG140800, Pavir.3KG157300, Pavir.1NG536200, Pavir.6NG309100, Pavir.1KG303700, Pavir.2KG215100, Pavir.3KG455900, Pavir.2NG538900, Pavir.5NG574400, Pavir.6KG034900, Pavir.1NG093600, Pavir.7NG317400,
Pavir.6NG325300, Pavir.J277000, Pavir.2NG286700, Pavir.4KG150800, Pavir.1KG508300, Pavir.3NG159800, Pavir.5KG586000, Pavir.5NG088300, Pavir.5KG192600, Pavir.7NG189200, Pavir.2KG434100, Pavir.6NG325700, Pavir.5KG087300, Pavir.4NG219500, Pavir.3KG374200, Pavir.6KG360600, Pavir.7NG193000, Pavir.J406900, Pavir.2NG506700, Pavir.9KG073400, Pavir.5KG540800, Pavir.3NG046100, Pavir.9KG097900, Pavir.9NG311100, Pavir.3NG087200,
Pavir.9NG216300, Pavir.7NG401900, Pavir.2NG563000, Pavir.5KG540900, Pavir.3NG083000, Pavir.7NG234600, Pavir.2KG590800, Pavir.1KG104600, Pavir.3KG305100, Pavir.9KG423700, Pavir.J481400, Pavir.7KG204500, Pavir.3NG154200, Pavir.4KG309500, Pavir.9KG222100, Pavir.6NG303500, Pavir.1KG504100, Pavir.3KG322600, Pavir.9KG437500, Pavir.6KG031900, Pavir.9NG849400, Pavir.5NG278400, Pavir.9NG579700, Pavir.9NG186800, Pavir.2KG478000,
Pavir.7NG417400, Pavir.4NG083600, Pavir.5NG419100, Pavir.5KG315200, Pavir.7NG178000, Pavir.9KG223400, Pavir.6NG268600, Pavir.5KG617900, Pavir.2NG385100, Pavir.3KG249300, Pavir.5NG552900, Pavir.2KG201000, Pavir.4NG237000, Pavir.9KG464300, Pavir.9KG178300, Pavir.5KG534000, Pavir.6KG006300, Pavir.7KG340000, Pavir.5KG536700, Pavir.1KG473800, Pavir.6KG379500, Pavir.9NG694000, Pavir.6KG250500, Pavir.9NG606600, Pavir.9NG368800,
Pavir.4KG407400, Pavir.7KG412700, Pavir.5NG577800, Pavir.6NG024100, Pavir.7KG151800, Pavir.1KG508200, Pavir.4KG327900, Pavir.2KG456200, Pavir.7NG441200, Pavir.5KG138000, Pavir.6KG082100, Pavir.8KG112900, Pavir.1KG500400, Pavir.9KG483000, Pavir.2KG450200, Pavir.6NG266800, Pavir.2KG470700, Pavir.5NG150400, Pavir.2NG083100, Pavir.2NG650600, Pavir.9KG597200, Pavir.4NG094700, Pavir.1NG455000, Pavir.3KG262000, Pavir.7NG285800,
Pavir.5KG561000, Pavir.2NG562500, Pavir.7NG374900, Pavir.2KG412300, Pavir.9KG597100, Pavir.2KG280700, Pavir.2NG273700, Pavir.4KG251900, Pavir.4NG083500, Pavir.5NG218900, Pavir.6KG163100, Pavir.7NG285900, Pavir.9KG521000, Pavir.1KG313100, Pavir.9NG447000, Pavir.5NG615200, Pavir.5KG485300, Pavir.9KG098500, Pavir.7NG403900, Pavir.4KG383200, Pavir.2KG491200
